Dimethylallyl diphosphate biosynthesis in Thermomonas brevis

Class: Isoprenoid biosynthesis. Proteins placed by automatic annotation (unreviewed entries).

Sub-pathway: dimethylallyl diphosphate from (2E)-4-hydroxy-3-methylbutenyl diphosphate
Step 1 of 1: 4-hydroxy-3-methylbut-2-enyl diphosphate reductase (EC 1.17.7.4). Genes: ispH (H9L17_13900, A0A7G9QSC2)
  dimethylallyl diphosphate + 2 oxidized [2Fe-2S]-[ferredoxin] + H2O = (2E)-4-hydroxy-3-methylbut-2-enyl diphosphate + 2 reduced [2Fe-2S]-[ferredoxin] + 2 H(+) [RHEA:24825]
  isopentenyl diphosphate + 2 oxidized [2Fe-2S]-[ferredoxin] + H2O = (2E)-4-hydroxy-3-methylbut-2-enyl diphosphate + 2 reduced [2Fe-2S]-[ferredoxin] + 2 H(+) [RHEA:24488]
